One subsystem of Minicystis-rosea (paromita98/RECONSTRUCTION-OF-GENOME-SCALE-METABOLIC-MODEL), a genome-scale metabolic model of Minicystis rosea: 11 reactions and 4 genes.

1. Cholesterol:oxygen oxidoreductase (side-chain-cleaving), EC 1.14.15.6
   H+ + O2 + NADPH + Cholesterol → H2O + NADP + 20alpha-Hydroxycholesterol  (cytosol)
   Genes: NZ_CP016211_1_12964182_12965447 or NZ_CP016211_1_1452727_1453965 or NZ_CP016211_1_5397588_5398964 or NZ_CP016211_1_6031291_6032586

2. 20alpha-Hydroxycholesterol:oxygen oxidoreductase, EC 1.14.15.6
   H+ + O2 + NADPH + 20alpha-Hydroxycholesterol → H2O + NADP + 20alpha,22beta-Dihydroxycholesterol  (cytosol)
   Genes: NZ_CP016211_1_12964182_12965447 or NZ_CP016211_1_1452727_1453965 or NZ_CP016211_1_5397588_5398964 or NZ_CP016211_1_6031291_6032586

3. 20alpha,22beta-Dihydroxycholesterol,ferredoxin:oxygen oxidoreductase (side-chain-cleaving), EC 1.14.15.6
   2 H+ + O2 + 20alpha,22beta-Dihydroxycholesterol + 2 Reduced adrenodoxin → 2 H2O + Pregnenolone + Isohexanal + 2 Oxidized adrenodoxin  (cytosol)
   Genes: NZ_CP016211_1_12964182_12965447 or NZ_CP016211_1_1452727_1453965 or NZ_CP016211_1_5397588_5398964 or NZ_CP016211_1_6031291_6032586

4. 20alpha-Hydroxycholesterol:oxygen oxidoreductase (side-chain-cleaving), EC 1.14.15.6
   2 H+ + O2 + 20alpha-Hydroxycholesterol + 2 Reduced adrenodoxin → H2O + 20alpha,22beta-Dihydroxycholesterol + 2 Oxidized adrenodoxin  (cytosol)
   Genes: NZ_CP016211_1_12964182_12965447 or NZ_CP016211_1_1452727_1453965 or NZ_CP016211_1_5397588_5398964 or NZ_CP016211_1_6031291_6032586

5. rxn01965, EC 1.14.15.6
   H+ + O2 + NADPH + Cholesterol → H2O + NADP + 22beta-Hydroxycholesterol  (cytosol)
   Genes: NZ_CP016211_1_12964182_12965447 or NZ_CP016211_1_1452727_1453965 or NZ_CP016211_1_5397588_5398964 or NZ_CP016211_1_6031291_6032586

6. 22-beta-hydroxycholesterol 20-alpha-hydroxylation, EC 1.14.15.6
   H+ + O2 + NADPH + 22beta-Hydroxycholesterol → H2O + NADP + 20alpha,22beta-Dihydroxycholesterol  (cytosol)
   Genes: NZ_CP016211_1_12964182_12965447 or NZ_CP016211_1_1452727_1453965 or NZ_CP016211_1_5397588_5398964 or NZ_CP016211_1_6031291_6032586

7. 22beta-Hydroxycholesterol:oxygen oxidoreductase (side-chain-cleaving), EC 1.14.15.6
   2 H+ + O2 + 22beta-Hydroxycholesterol + 2 Reduced adrenodoxin → H2O + 20alpha,22beta-Dihydroxycholesterol + 2 Oxidized adrenodoxin  (cytosol)
   Genes: NZ_CP016211_1_12964182_12965447 or NZ_CP016211_1_1452727_1453965 or NZ_CP016211_1_5397588_5398964 or NZ_CP016211_1_6031291_6032586

8. Cholesterol,reduced-adrenal-ferredoxin:oxygen oxidoreductase, EC 1.14.15.6
   6 H+ + 3 O2 + Cholesterol + 6 Reduced adrenodoxin → 4 H2O + Pregnenolone + Isohexanal + 6 Oxidized adrenodoxin  (cytosol)
   Genes: NZ_CP016211_1_12964182_12965447 or NZ_CP016211_1_1452727_1453965 or NZ_CP016211_1_5397588_5398964 or NZ_CP016211_1_6031291_6032586

9. Cholesterol:oxygen oxidoreductase (side-chain-cleaving), EC 1.14.15.6
   2 H+ + O2 + Cholesterol + 2 Reduced adrenodoxin → H2O + 20alpha-Hydroxycholesterol + 2 Oxidized adrenodoxin  (cytosol)
   Genes: NZ_CP016211_1_12964182_12965447 or NZ_CP016211_1_1452727_1453965 or NZ_CP016211_1_5397588_5398964 or NZ_CP016211_1_6031291_6032586

10. rxn11562, EC 1.14.15.6
   2 H+ + O2 + Cholesterol + 2 Reduced adrenodoxin → H2O + 22beta-Hydroxycholesterol + 2 Oxidized adrenodoxin  (cytosol)
   Genes: NZ_CP016211_1_12964182_12965447 or NZ_CP016211_1_1452727_1453965 or NZ_CP016211_1_5397588_5398964 or NZ_CP016211_1_6031291_6032586

11. 17alpha,20alpha-Dihydroxycholesterol:oxygen oxidoreductase (side-chain-cleaving), EC 1.14.15.6
   4 H+ + 2 O2 + 17alpha,20alpha-Dihydroxycholesterol + 4 Reduced adrenodoxin → 3 H2O + 17alpha-Hydroxypregnenolone + Isohexanal + 4 Oxidized adrenodoxin  (cytosol)
   Genes: NZ_CP016211_1_12964182_12965447 or NZ_CP016211_1_1452727_1453965 or NZ_CP016211_1_5397588_5398964 or NZ_CP016211_1_6031291_6032586

Genes: NZ_CP016211_1_12964182_12965447, NZ_CP016211_1_1452727_1453965, NZ_CP016211_1_5397588_5398964, NZ_CP016211_1_6031291_6032586

Subsystem: pregnenolone biosynthesis